Pathway: Novobiocin biosynthesis - Streptomyces paludis
KEGG pathway spad00401
Organism: Streptomyces paludis (Prokaryotes > Bacteria > Actinomycetota > Streptomyces)
Genes are placed on KEGG's reference pathway by orthology. The organism may not use every step.
Only part of this genome's gene assignments is listed here.
Class: Metabolism > Biosynthesis of other secondary metabolites

## Reactions
- L-Tyrosine <=> 3-(4-Hydroxyphenyl)pyruvate. L-Tyrosine + 2-Oxoglutarate <=> 3-(4-Hydroxyphenyl)pyruvate + L-Glutamate (R00734, EC 2.6.1.1, 2.6.1.9). Catalysed by aspartate aminotransferase: DVK44_09670, DVK44_12170, DVK44_27570; histidinol-phosphate aminotransferase: DVK44_05305, DVK44_06180, hisC (DVK44_15290).
- Prephenate => 3-(4-Hydroxyphenyl)pyruvate. Prephenate + NAD+ <=> 3-(4-Hydroxyphenyl)pyruvate + CO2 + NADH + H+ (R01728, EC 1.3.1.12). Catalysed by prephenate dehydrogenase: DVK44_04830.
